# RNA processing > organelle machinery > RNA modification > C-to-U RNA editing > PPR-type RNA editing factor activities > RNA editing factor (REME1)

Organism: Saccharum spontaneum
Source: MapMan bin assignment (PLAZA 5.0)

Genes assigned to this bin (1):
- Sspon.06G0001810-1A

Identifier: 16.11.3.3.4.23
Parent bin: RNA processing > organelle machinery > RNA modification > C-to-U RNA editing > PPR-type RNA editing factor activities
